Fatty acid beta-oxidation in Natrinema zhouii

Class: Lipid metabolism. Proteins placed by automatic annotation (unreviewed entries).

Other members. Genes: HYG81_05855 (A0A7D6CSP3), HYG81_14900 (A0A7D6GNZ7)
